MELO3C009420 targets
Cucumis melo, PlantRegMap

Method: promoter scan with the factor's binding motif, no further support

Genes with the motif in their promoter (355):
MELO3C000366, MELO3C000643, MELO3C000721, MELO3C000724, MELO3C000746, MELO3C002004, MELO3C002020, MELO3C002207, MELO3C002237, MELO3C002451, MELO3C002542, MELO3C002584, MELO3C002619, MELO3C002696, MELO3C002759, MELO3C002779, MELO3C002931, MELO3C003043, MELO3C003118, MELO3C003221, MELO3C003229, MELO3C003261, MELO3C003378, MELO3C003508, MELO3C003528,
MELO3C003565, MELO3C003775, MELO3C003781, MELO3C004015, MELO3C004142, MELO3C004253, MELO3C004256, MELO3C004303, MELO3C004321, MELO3C004473, MELO3C004474, MELO3C004613, MELO3C004688, MELO3C004693, MELO3C004993, MELO3C005073, MELO3C005181, MELO3C005288, MELO3C005299, MELO3C005349, MELO3C005380, MELO3C005427, MELO3C005472, MELO3C005478, MELO3C005603,
MELO3C005637, MELO3C005695, MELO3C005774, MELO3C005797, MELO3C005827, MELO3C005923, MELO3C006173, MELO3C006386, MELO3C006462, MELO3C006469, MELO3C006658, MELO3C006747, MELO3C006901, MELO3C006930, MELO3C007054, MELO3C007112, MELO3C007132, MELO3C007154, MELO3C007207, MELO3C007281, MELO3C007345, MELO3C007478, MELO3C007479, MELO3C007706, MELO3C007761,
MELO3C007794, MELO3C007840, MELO3C007900, MELO3C007914, MELO3C007919, MELO3C007928, MELO3C007955, MELO3C007964, MELO3C008275, MELO3C008312, MELO3C008324, MELO3C008338, MELO3C008382, MELO3C008552, MELO3C008579, MELO3C008952, MELO3C009217, MELO3C009302, MELO3C009334, MELO3C009366, MELO3C009371, MELO3C009515, MELO3C009528, MELO3C009580, MELO3C009697,
MELO3C009785, MELO3C009889, MELO3C009904, MELO3C009933, MELO3C009983, MELO3C010067, MELO3C010244, MELO3C010249, MELO3C010402, MELO3C010477, MELO3C010533, MELO3C010582, MELO3C010742, MELO3C010765, MELO3C010849, MELO3C010907, MELO3C010955, MELO3C010957, MELO3C011054, MELO3C011057, MELO3C011096, MELO3C011164, MELO3C011334, MELO3C011499, MELO3C011536,
MELO3C011602, MELO3C011643, MELO3C011704, MELO3C011764, MELO3C011862, MELO3C011872, MELO3C011905, MELO3C011917, MELO3C011938, MELO3C011942, MELO3C012043, MELO3C012145, MELO3C012241, MELO3C012312, MELO3C012382, MELO3C012518, MELO3C012527, MELO3C012552, MELO3C012559, MELO3C012564, MELO3C012665, MELO3C012691, MELO3C012725, MELO3C012738, MELO3C013002,
MELO3C013267, MELO3C013273, MELO3C013571, MELO3C013645, MELO3C013708, MELO3C013730, MELO3C013754, MELO3C013798, MELO3C013818, MELO3C013819, MELO3C013837, MELO3C013896, MELO3C013924, MELO3C014032, MELO3C014063, MELO3C014075, MELO3C014079, MELO3C014094, MELO3C014098, MELO3C014158, MELO3C014159, MELO3C014179, MELO3C014192, MELO3C014205, MELO3C014209,
MELO3C014210, MELO3C014304, MELO3C014307, MELO3C014311, MELO3C014500, MELO3C014580, MELO3C014629, MELO3C014866, MELO3C015315, MELO3C015377, MELO3C015391, MELO3C015440, MELO3C015476, MELO3C015488, MELO3C015756, MELO3C015867, MELO3C015938, MELO3C015974, MELO3C015981, MELO3C016064, MELO3C016092, MELO3C016099, MELO3C016115, MELO3C016136, MELO3C016141,
MELO3C016150, MELO3C016154, MELO3C016185, MELO3C016224, MELO3C016261, MELO3C016280, MELO3C016323, MELO3C016393, MELO3C016394, MELO3C016434, MELO3C016491, MELO3C016544, MELO3C016565, MELO3C016725, MELO3C016743, MELO3C016773, MELO3C016794, MELO3C016854, MELO3C016870, MELO3C016877, MELO3C016951, MELO3C016962, MELO3C017035, MELO3C017287, MELO3C017318,
MELO3C017571, MELO3C017719, MELO3C017720, MELO3C017769, MELO3C017802, MELO3C017865, MELO3C017952, MELO3C018003, MELO3C018209, MELO3C018262, MELO3C018307, MELO3C018356, MELO3C018440, MELO3C018500, MELO3C018755, MELO3C018800, MELO3C018805, MELO3C018838, MELO3C018856, MELO3C018967, MELO3C019137, MELO3C019182, MELO3C019200, MELO3C019242, MELO3C019390,
MELO3C019414, MELO3C019517, MELO3C019558, MELO3C019808, MELO3C019817, MELO3C019857, MELO3C019860, MELO3C019866, MELO3C019867, MELO3C019892, MELO3C019987, MELO3C020240, MELO3C020363, MELO3C020475, MELO3C020510, MELO3C020622, MELO3C020647, MELO3C020667, MELO3C020680, MELO3C020718, MELO3C020803, MELO3C020907, MELO3C020977, MELO3C021009, MELO3C021075,
MELO3C021207, MELO3C021263, MELO3C021308, MELO3C021373, MELO3C021597, MELO3C021603, MELO3C021729, MELO3C021739, MELO3C021788, MELO3C021888, MELO3C021987, MELO3C022089, MELO3C022149, MELO3C022152, MELO3C022282, MELO3C022288, MELO3C022320, MELO3C022429, MELO3C022430, MELO3C022569, MELO3C022694, MELO3C022715, MELO3C022737, MELO3C022978, MELO3C023017,
MELO3C023243, MELO3C023295, MELO3C023311, MELO3C023379, MELO3C023405, MELO3C023897, MELO3C023932, MELO3C023937, MELO3C024066, MELO3C024104, MELO3C024114, MELO3C024162, MELO3C024265, MELO3C024452, MELO3C024509, MELO3C024516, MELO3C024728, MELO3C024782, MELO3C024789, MELO3C024917, MELO3C024939, MELO3C024962, MELO3C025222, MELO3C025323, MELO3C025346,
MELO3C025374, MELO3C025413, MELO3C025532, MELO3C025554, MELO3C025577, MELO3C025689, MELO3C025777, MELO3C025786, MELO3C025963, MELO3C026054, MELO3C026084, MELO3C026130, MELO3C026135, MELO3C026138, MELO3C026299, MELO3C026330, MELO3C026338, MELO3C026368, MELO3C026594, MELO3C026611, MELO3C026614, MELO3C026623, MELO3C026738, MELO3C026880, MELO3C026892,
MELO3C027019, MELO3C027119, MELO3C027148, MELO3C027260, MELO3C027421
